MapMan bin: Vesicle trafficking > exocytic trafficking > exocytosis regulation
Species: Durio zibethinus
Database: MapMan bin assignment (PLAZA 5.0)
Identifier: 22.5.2
Parent bin: Vesicle trafficking > exocytic trafficking
Child terms with annotated genes: Vesicle trafficking > exocytic trafficking > exocytosis regulation > Exocyst-associated SCD complex (5); Vesicle trafficking > exocytic trafficking > exocytosis regulation > regulatory protein (SCAMP) (7); Vesicle trafficking > exocytic trafficking > exocytosis regulation > regulatory protein (NERD1) (2)

Vesicle trafficking > exocytic trafficking > exocytosis regulation > Exocyst-associated SCD complex (5):
- Duzib052G0768
- Duzib068G0584
- Duzib084G0296
- Duzib177G0661
- Duzib205G1629

Vesicle trafficking > exocytic trafficking > exocytosis regulation > regulatory protein (SCAMP) (7):
- Duzib068G1102
- Duzib132G0869
- Duzib160G0238
- Duzib192G0391
- Duzib205G1313
- Duzib235G0720
- Duzib248G1533

Vesicle trafficking > exocytic trafficking > exocytosis regulation > regulatory protein (NERD1) (2):
Duzib187G1632 Duzib147G0248
